Organism: Elaeis guineensis
Source: MapMan bin assignment (PLAZA 5.0)

Genes assigned to this bin (5):
p5.00_sc00006_p0182, p5.00_sc00060_p0030, p5.00_sc00069_p0089, p5.00_sc00099_p0062, p5.00_sc00456_p0001

MapMan bin: Vesicle trafficking > post-Golgi trafficking > vesicle tethering > RAB-GTPase membrane association > RAB-GTPase GDP-dissociation inhibitor (RAB-GDI)
Identifier: 22.3.4.4.2
Parent bin: Vesicle trafficking > post-Golgi trafficking > vesicle tethering > RAB-GTPase membrane association
